1-deoxy-D-xylulose 5-phosphate biosynthesis in Flavobacterium akiainvivens

Class: Metabolic intermediate biosynthesis. Proteins placed by automatic annotation (unreviewed entries).

Sub-pathway: 1-deoxy-D-xylulose 5-phosphate from D-glyceraldehyde 3-phosphate and pyruvate
Step 1 of 1: 1-deoxy-D-xylulose-5-phosphate synthase (EC 2.2.1.7). Genes: dxs (AM493_11525, A0A0M8M9V1)
  D-glyceraldehyde 3-phosphate + pyruvate + H(+) = 1-deoxy-D-xylulose 5-phosphate + CO2 [RHEA:12605]
